A KEGG organism pathway
Organism: Campylobacter pinnipediorum (Prokaryotes > Bacteria > Campylobacterota > Campylobacter)
Genes are placed on KEGG's reference pathway by orthology. The organism may not use every step.

[Reactions]
Succinate + Quinone => Fumarate + Hydroquinone. Quinone + Succinate <=> Hydroquinone + Fumarate (R02164, EC 1.3.5.1). Catalysed by succinate dehydrogenase flavoprotein subunit: frdA (CPIN18020_1280); succinate dehydrogenase iron-sulfur subunit: frdB (CPIN18020_1281); succinate dehydrogenase subunit C: frdC (CPIN18020_1279).
Ubiquinone + NADH + H+ => Ubiquinol + NAD+. Ubiquinone + NADH + H+ + 4 H+ <=> Ubiquinol + NAD+ + 4 H+ (R11945, EC 7.1.1.2). Catalysed by NADH-quinone oxidoreductase subunit F: CPIN18020_0270.

[Other genes on the map]
ndh (CPIN18020_0896): NADH:quinone oxidoreductase II [K03885; EC 1.6.5.9]
petA (CPIN18020_0564): ubiquinol cytochrome c oxidoreductase PetABC, 2Fe-2S subunit [K00411; EC 7.1.1.8]
petB (CPIN18020_0565): ubiquinol cytochrome c oxidoreductase PetABC, cytochrome b subunit [K00412]
petC (CPIN18020_0566): ubiquinol cytochrome c oxidoreductase PetABC, membrane-bound cytochrome c subunit [K00413]
ccoN (CPIN18020_0390): cytochrome c oxidase CcoNOPQ, cbb3-type, subunit I [K00404; EC 7.1.1.9]
ccoO (CPIN18020_0389): cytochrome c oxidase CcoNOPQ, cbb3-type, membrane-bound monoheme cytochrome c subunit II [K00405]
ccoQ (CPIN18020_0388): cytochrome c oxidase CcoNOPQ, cbb3-type, subunit IV [K00407]
ccoP (CPIN18020_0387): cytochrome c oxidase CcoNOPQ, cbb3-type, membrane-bound monoheme cytochrome c subunit III [K00406]
cioA (CPIN18020_1513): cyanide-insensitive cytochrome oxidase CioAB, subunit I [K00425; EC 7.1.1.7]
cioB (CPIN18020_1512): cyanide-insensitive cytochrome oxidase CioAB, subunit II [K00426; EC 7.1.1.7]
cccA (CPIN18020_0878): periplasmic monoheme cytochrome c553 [K08738]
atpA (CPIN18020_1212): ATP synthase, F1 complex, alpha subunit [K02111; EC 7.1.2.2, 7.2.2.1]
atpD (CPIN18020_1210): ATP synthase, F1 complex, beta subunit [K02112; EC 7.1.2.2, 7.2.2.1]
atpG (CPIN18020_1211): ATP synthase, F1 complex, gamma subunit [K02115]
atpH (CPIN18020_1213): ATP synthase, F1 complex, delta subunit [K02113]
atpC (CPIN18020_1209): ATP synthase, F1 complex, epsilon subunit [K02114]
atpB (CPIN18020_0709): ATP synthase, F0 complex, a subunit [K02108]
atpF (CPIN18020_1214): ATP synthase, F0 complex, b subunit [K02109]
atpF' (CPIN18020_1215): ATP synthase, F0 complex, b' subunit [K02109]
atpE (CPIN18020_1221): ATP synthase, F0 complex, c subunit [K02110]
ppa (CPIN18020_1647): inorganic pyrophosphatase [K01507; EC 3.6.1.1]
ppk (CPIN18020_0720): polyphosphate kinase [K00937; EC 2.7.4.1]

Name of this pathway: Oxidative phosphorylation - Campylobacter pinnipediorum
KEGG pathway cpin00190
Class: Metabolism > Energy metabolism

[Modules complete in this genome]
Cytochrome c oxidase, cbb3-type (M00156)
Cytochrome bc1 complex respiratory unit (M00151)
F-type ATPase, prokaryotes and chloroplasts (M00157)
